Protein homeostasis > proteolysis > serine-type peptidase activities > S8-class protease (subtilisin) families > protease (SBT4)
Chenopodium quinoa, MapMan bin assignment (MapMan store resource 546)

Identifier: 19.4.2.1.4
Parent bin: Protein homeostasis > proteolysis > serine-type peptidase activities > S8-class protease (subtilisin) families

Genes assigned to this bin (7):
aur62010686-ra, aur62033380-ra, aur62004277-ra, aur62017197-ra, aur62020052-ra, aur62020065-ra, aur62010685-ra
